Organism: Microbotryum silenes-dioicae. Proteins placed by automatic annotation (unreviewed entries).

Sub-pathway: UDP-alpha-D-glucuronate from UDP-alpha-D-glucose
Step 1 of 1: UDP-glucose 6-dehydrogenase (EC 1.1.1.22). Genes: BQ5605_C020g09154 (BQ5605_C020G09154, A0A2X0PKH6)
  UDP-alpha-D-glucose + 2 NAD(+) + H2O = UDP-alpha-D-glucuronate + 2 NADH + 3 H(+) [RHEA:23596]

Pathway: UDP-alpha-D-glucuronate biosynthesis (nucleotide-sugar biosynthesis) in Microbotryum silenes-dioicae.
